AGORA2 Eubacterium limosum DSM 20543: Fatty acid oxidation
Organism: Eubacterium limosum DSM 20543
8 reactions and 4 genes.

- Acetyl-CoA + Butanoyl-CoA <-> 3-Oxohexanoyl-CoA + CoA in the cytosol. acetyl-CoA C-acyltransferase (butanoyl-CoA) (r) (EC 2.3.1.16), encoded by B2M23_RS01190 or B2M23_RS01190.
- Acetyl-CoA + Hexanoyl-CoA (n-C6:0CoA) <-> 3-Oxooctanoyl-CoA + CoA in the cytosol. acetyl-CoA C-acyltransferase (hexanoyl-CoA) (r) (EC 2.3.1.16), encoded by B2M23_RS01190.
- Acetyl-CoA + Octanoyl-CoA (n-C8:0CoA) <-> 3-Oxodecanoyl-CoA + CoA in the cytosol. acetyl-CoA C-acyltransferase (octanoyl-CoA) (r) (EC 2.3.1.16), encoded by B2M23_RS01190.
- Acetyl-CoA + Decanoyl-CoA (n-C10:0CoA) <-> 3-Oxododecanoyl-CoA + CoA in the cytosol. acetyl-CoA C-acyltransferase (decanoyl-CoA) (r) (EC 2.3.1.16), encoded by B2M23_RS01190.
- Acetyl-CoA + Dodecanoyl-CoA (n-C12:0CoA) <-> 3-Oxotetradecanoyl-CoA + CoA in the cytosol. acetyl-CoA C-acyltransferase (dodecanoyl-CoA) (r) (EC 2.3.1.16), encoded by B2M23_RS01190.
- Acetyl-CoA + Tetradecanoyl-CoA (n-C14:0CoA) <-> 3-oxopalmitoyl-CoA(4-) + CoA in the cytosol. acetyl-CoA C-acyltransferase (tetradecanoyl-CoA) (r) (EC 2.3.1.16), encoded by B2M23_RS01190.
- acyl carrier protein + Acetyl-CoA <-> Acetyl-ACP + CoA in the cytosol. Acetyl Coenzyme A Acp Transacylase (EC 2.3.1.38), encoded by B2M23_RS15225 and fabF.
- acyl carrier protein + Malonyl-CoA <-> CoA + Malonyl-[acyl-carrier protein] in the cytosol. Malonyl Coenzyme A-Acp Transacylase (EC 2.3.1.85), encoded by fabD.

Genes: B2M23_RS01190, B2M23_RS15225, fabF, fabD